Organism: Leptobrachium leishanense. Proteins placed by automatic annotation (unreviewed entries).

Sub-pathway: (R)-lactate from methylglyoxal
Step 1 of 2: lactoylglutathione lyase (EC 4.4.1.5). Genes: GLO1 (A0A8C5MR11)
  (R)-S-lactoylglutathione = methylglyoxal + glutathione [RHEA:19069]

Pathway: methylglyoxal degradation (secondary metabolite metabolism) in Leptobrachium leishanense.
